Organism: Ovis aries

Ligands in cell-cell communication lists:
1. IL17B: listed by ConnectomeDB2025; inferred from the human pair; PMID 10749887
2. IL25: listed by ConnectomeDB2025; inferred from the human pair; PMID 11058597

Receptor: IL17RB